Pantothenate/CoA biosynthesis in Halobacteriovorax marinus SJ

Genome GCF_000210915.2 (Bdellovibrionota); 6 of 13 orthologous groups present.

- PanB, Ketopantoate hydroxymethyltransferase (COG0413; EC 2.1.2.11): BMS_RS02960 (WP_014243302.1, 268 aa)
- PanD, Aspartate 1-decarboxylase (COG0853; EC 4.1.1.11): BMS_RS07345 (WP_014244178.1, 113 aa)
- PanC, Pantothenate synthetase (pantoate--beta-alanine ligase, AMP-forming) (COG0414; EC 6.3.2.1): BMS_RS02930 (WP_014243296.1, 287 aa)
- CoaBC, Phosphopantothenoylcysteine synthetase (COG0452; EC 4.1.1.36;EC 6.3.2.5): BMS_RS02935 (WP_014243297.1, 410 aa)
- CoaD, Phosphopantetheine adenylyltransferase (COG0669; EC 2.7.7.3): BMS_RS12620 (WP_014245207.1, 157 aa)
- CoaE, Dephospho-CoA kinase (COG0237; EC 2.7.1.24): BMS_RS02785 (WP_014243267.1, 213 aa)
Not found in this genome: PanE (COG1893), GadA (COG0076), aPPS (COG1701), CoaA (COG1072), PanK (COG5146), PoK (COG1829), CAB4 (COG1019)
